Nicotinate and nicotinamide metabolism in Allocoleopsis franciscana PCC 7113
Subsystem of KBase model GCF_000317515.1, a genome-scale metabolic model of Allocoleopsis franciscana PCC 7113. It holds 10 reactions and 13 genes.
The model file names no subsystems; reactions are grouped by the subsystem or pathway that their identifiers have in BiGG, VMH, KEGG or MetaCyc, so a group may be only a fragment of its pathway.

reaction | equation | compartment | EC | gene rule | PMID
Nicotinamide amidohydrolase | H2O + Nicotinamide => NH3 + Niacin | cytosol | 3.5.1.19, 3.5.1.4 | MIC7113_RS03705 | -
Nicotinate D-ribonucleotide:diphosphate phosphoribosyltransferase | PPi + Nicotinate ribonucleotide <=> PRPP + Niacin | cytosol | 2.4.2.11 | MIC7113_RS07495 | -
Nicotinate-nucleotide:pyrophosphate phosphoribosyltransferase (carboxylating) | H+ + PRPP + Quinolinate => CO2 + PPi + Nicotinate ribonucleotide | cytosol | 2.4.2.19 | MIC7113_RS12155 | -
ATP:nicotinamide-nucleotide adenylyltransferase | ATP + Nicotinate ribonucleotide <=> PPi + Deamido-NAD | cytosol | 2.7.7.1, 2.7.7.18 | MIC7113_RS10140 and MIC7113_RS07500 | -
Deamido-NAD+:L-glutamine amido-ligase (AMP-forming) | H2O + ATP + L-Glutamine + Deamido-NAD => NAD + PPi + AMP + L-Glutamate + 2 H+ | cytosol | 6.3.5.1 | MIC7113_RS23030 | -
deamido-NAD+:ammonia ligase (AMP-forming) | ATP + NH3 + Deamido-NAD => NAD + PPi + AMP + 2 H+ | cytosol | 6.3.1.5, 6.3.5.1 | MIC7113_RS23030 | -
NADPH:NAD+ oxidoreductase (B-specific) | NAD + NADPH <=> NADH + NADP | cytosol | 1.6.1.1, 1.6.1.2, 1.6.1.3 | (MIC7113_RS28580 and MIC7113_RS28585) or MIC7113_RS28575 | -
ATP:NAD+ 2'-phosphotransferase | ATP + NAD <=> NADP + ADP + H+ | cytosol | 2.7.1.23 | MIC7113_RS05635 and MIC7113_RS27250 | -
L-aspartate:oxygen oxidoreductase | O2 + L-Aspartate => H2O2 + H+ + Iminoaspartate | cytosol | 1.4.3.16 | MIC7113_RS22080 | -
glycerone phosphate:iminosuccinate alkyltransferase (cyclizing) | Glycerone-phosphate + Iminoaspartate => 2 H2O + Phosphate + Quinolinate | cytosol | 2.5.1.72 | MIC7113_RS08230 | -

Genes: MIC7113_RS08230, MIC7113_RS23030, MIC7113_RS12155, MIC7113_RS03705, MIC7113_RS10140, MIC7113_RS07500, MIC7113_RS28580, MIC7113_RS28585, MIC7113_RS28575, MIC7113_RS07495, MIC7113_RS05635, MIC7113_RS27250, MIC7113_RS22080